L-methionine biosynthesis via de novo pathway in Halalkalibaculum roseum

Class: Amino-acid biosynthesis. Proteins placed by automatic annotation (unreviewed entries).

Sub-pathway: L-homoserine from L-aspartate
Step 1 of 3: aspartate kinase (EC 2.7.2.4). Genes: G3570_15435 (A0A6M1SRJ7)
  L-aspartate + ATP = 4-phospho-L-aspartate + ADP [RHEA:23776]
Step 1 of 3: aspartate kinase (EC 2.7.2.4); homoserine dehydrogenase (EC 1.1.1.3). Genes: G3570_02240 (A0A6M1T013)
  L-aspartate + ATP = 4-phospho-L-aspartate + ADP [RHEA:23776]
  L-homoserine + NAD(+) = L-aspartate 4-semialdehyde + NADH + H(+) [RHEA:15757]
  L-homoserine + NADP(+) = L-aspartate 4-semialdehyde + NADPH + H(+) [RHEA:15761]

Sub-pathway: L-methionine from L-homocysteine (MetH route)
Step 1 of 1: methionine synthase (EC 2.1.1.13). Genes: metH (G3570_12300, A0A6M1SWJ1)
  (6S)-5-methyl-5,6,7,8-tetrahydrofolate + L-homocysteine = (6S)-5,6,7,8-tetrahydrofolate + L-methionine [RHEA:11172]

Sub-pathway: O-acetyl-L-homoserine from L-homoserine
Step 1 of 1: homoserine O-acetyltransferase (EC 2.3.1.31). Genes: metX (G3570_02245, A0A6M1STF8)
  L-homoserine + acetyl-CoA = O-acetyl-L-homoserine + CoA [RHEA:13701]

Not placed at a step:
Other members. Genes: G3570_10105 (A0A6M1SYF8)
